DNA damage response > nucleotide excision repair (NER) > transcription-coupled nucleotide excision repair (TC-NER) > DNA repair protein (CSA)
Ceratophyllum demersum, MapMan bin assignment (PLAZA 5.0)

Identifier: 14.6.2.1
Parent bin: DNA damage response > nucleotide excision repair (NER) > transcription-coupled nucleotide excision repair (TC-NER)

Genes assigned to this bin (2):
- CDE02G3909
- CDE04G2973
